Pathway: Arginine and proline metabolism - Tuwongella immobilis
KEGG pathway tim00330
Organism: Tuwongella immobilis (Prokaryotes > Bacteria > Planctomycetota > Tuwongella)
Projected from a reference pathway through KEGG orthologs, so not all of it need apply to this organism.
Only part of this genome's gene assignments is listed here.
Class: Metabolism > Amino acid metabolism

## Reactions
  N4-Acetylaminobutanal => 4-Acetamidobutanoate. N4-Acetylaminobutanal + NAD+ + H2O <=> 4-Acetamidobutanoate + NADH + H+ (R05050, EC 1.2.1.3). Catalysed by aldehyde dehydrogenase (NAD+): GMBLW1_46470.
  L-Arginine => L-Ornithine. L-Arginine + 2 H2O <=> L-Ornithine + CO2 + 2 Ammonia (R13308, EC 3.5.3.27). Catalysed by arginine dihydrolase: GMBLW1_32500.
  N-Carbamoylputrescine => Putrescine. N-Carbamoylputrescine + H2O <=> Putrescine + CO2 + Ammonia (R01152, EC 3.5.1.53). Catalysed by N-carbamoylputrescine amidase: GMBLW1_24820.
  4-Aminobutyraldehyde => 4-Aminobutanoate. 4-Aminobutyraldehyde + NADP+ + H2O <=> 4-Aminobutanoate + NADPH + H+ (R01986, EC 1.2.1.3). Catalysed by aldehyde dehydrogenase (NAD+): GMBLW1_46470.
  4-Aminobutyraldehyde => 4-Aminobutanoate. 4-Aminobutyraldehyde + NAD+ + H2O <=> 4-Aminobutanoate + NADH + H+ (R02549, EC 1.2.1.3). Catalysed by aldehyde dehydrogenase (NAD+): GMBLW1_46470.
  cis-3-Hydroxy-L-proline => 1-Pyrroline-2-carboxylate. cis-3-Hydroxy-L-proline <=> 1-Pyrroline-2-carboxylate + H2O (R11625, EC 4.2.1.171). Catalysed by cis-L-3-hydroxyproline dehydratase: GMBLW1_09120.
